One subsystem of 2763667.3 (emmamglass/ProbioticsAndWomensHealth), a genome-scale metabolic model of Wansuia hejianensis: 6 reactions and 20 genes.
The model file names no subsystems; reactions are grouped by the subsystem or pathway that their identifiers have in BiGG, VMH, KEGG or MetaCyc, so a group may be only a fragment of its pathway.
Identifiers like rpe:RPE_1761 are KEGG genes, often of other species, which seem to stand in for this genome's matching genes.

- Selenate + ATP <-> PPi + Adenylylselenate in the cytosol. ATP:selenate adenylyltransferase (EC 2.7.7.4), encoded by rpe:RPE_1761 or sno:Snov_3279 or brk:CWS35_01960 or cad:Curi_c25190 or anc:GBB76_10480 or bvl:BF3285c1_0489 or brq:CIT40_27720 or ctyk:CTK_C12920.
- 5-Methyltetrahydropteroyltri-L-glutamate + Selenohomocysteine <-> Tetrahydropteroyltri-L-glutamate + Selenomethionine in the cytosol. 5-methyltetrahydropteroyltri-L-glutamate:L-selenohomocysteine Se-methyltransferase (EC 2.1.1.13, 2.1.1.14), encoded by rob:CK5_13380 or bpro:PMF13cell1_00724 or ate:Athe_2582 or daa:AKL17_2636.
- Selenomethionine + H2O <-> Methaneselenol + NH3 + 2-Oxobutyrate in the cytosol. Selenomethionine methanethiol-lyase (deaminating) (EC 4.4.1.1, 4.4.1.11), encoded by ksd:KS2013_1226 or cbi:CLJ_B0032.
- Methylselenic acid + 2 NADPH + 3 H+ <-> 2 H2O + 2 NADP + Methaneselenol in the cytosol. methaneselenol:NADP+ oxidoreductase (EC 1.8.1.9), encoded by cso:CLS_36880 or bph:Bphy_4265 or psim:KR76_26690 or mkn:MKAN_27165.
- 3 NADPH + 4 H+ + Selenite <-> 3 H2O + 3 NADP + Selenide in the cytosol. Hydrogen selenide:NADP+ oxidoreductase (EC 1.8.1.-, 1.8.1.9), encoded by cso:CLS_36880 or bph:Bphy_4265 or psim:KR76_26690 or mkn:MKAN_27165.
- H2O + ATP + Selenide <-> Selenophosphate + Phosphate + AMP + H+ in the cytosol. Selenide,Water Dikinase (EC 2.7.9.3), encoded by bmed:GYM46_14115 or rgn:RGna_17240.

Subsystem: Selenocompound metabolism